EMBL GEMs Helicobacter saguini MIT 97 6194: Transport, Inner Membrane
Organism: Helicobacter saguini MIT 97 6194
115 reactions and 25 genes.
The model file names no subsystems; reactions are grouped by the subsystem or pathway that their identifiers have in BiGG, VMH, KEGG or MetaCyc, so a group may be only a fragment of its pathway.

1. 2-Acyl-sn-glycero-3-phosphoethanolamine (n-C12:0) transporter via facilitated diffusion (periplasm) (2AGPE120tipp)
   2-Acyl-sn-glycero-3-phosphoethanolamine (n-C12:0) [periplasm] -> 2-Acyl-sn-glycero-3-phosphoethanolamine (n-C12:0) [cytosol]

2. 2-Acyl-sn-glycero-3-phosphoethanolamine (n-C14:0) transporter via facilitated diffusion (periplasm) (2AGPE140tipp)
   2-Acyl-sn-glycero-3-phosphoethanolamine (n-C14:0) [periplasm] -> 2-Acyl-sn-glycero-3-phosphoethanolamine (n-C14:0) [cytosol]

3. 2-Acyl-sn-glycero-3-phosphoethanolamine (n-C14:1) transporter via facilitated diffusion (periplasm) (2AGPE141tipp)
   2-Acyl-sn-glycero-3-phosphoethanolamine (n-C14:1) [periplasm] -> 2-Acyl-sn-glycero-3-phosphoethanolamine (n-C14:1) [cytosol]

4. 2-Acyl-sn-glycero-3-phosphoethanolamine (n-C16:0) transporter via facilitated diffusion (periplasm) (2AGPE160tipp)
   2-Acyl-sn-glycero-3-phosphoethanolamine (n-C16:0) [periplasm] -> 2-Acyl-sn-glycero-3-phosphoethanolamine (n-C16:0) [cytosol]

5. 2-Acyl-sn-glycero-3-phosphoethanolamine (n-C16:1) transporter via facilitated diffusion (periplasm) (2AGPE161tipp)
   2-Acyl-sn-glycero-3-phosphoethanolamine (n-C16:1) [periplasm] -> 2-Acyl-sn-glycero-3-phosphoethanolamine (n-C16:1) [cytosol]

6. 2-Acyl-sn-glycero-3-phosphoethanolamine (n-C18:0) transporter via facilitated diffusion (periplasm) (2AGPE180tipp)
   2-Acyl-sn-glycero-3-phosphoethanolamine (n-C18:0) [periplasm] -> 2-Acyl-sn-glycero-3-phosphoethanolamine (n-C18:0) [cytosol]

7. 2-Acyl-sn-glycero-3-phosphoethanolamine (n-C18:1) transporter via facilitated diffusion (periplasm) (2AGPE181tipp)
   2-Acyl-sn-glycero-3-phosphoethanolamine (n-C18:1) [periplasm] -> 2-Acyl-sn-glycero-3-phosphoethanolamine (n-C18:1) [cytosol]

8. 2-Acyl-sn-glycero-3-phosphoglycerol (n-C12:0) transporter via facilitated diffusion (periplasm) (2AGPG120tipp)
   2-Acyl-sn-glycero-3-phosphoglycerol (n-C12:0) [periplasm] -> 2-Acyl-sn-glycero-3-phosphoglycerol (n-C12:0) [cytosol]

9. 2-Acyl-sn-glycero-3-phosphoglycerol (n-C14:0) transporter via facilitated diffusion (periplasm) (2AGPG140tipp)
   2-Acyl-sn-glycero-3-phosphoglycerol (n-C14:0) [periplasm] -> 2-Acyl-sn-glycero-3-phosphoglycerol (n-C14:0) [cytosol]

10. 2-Acyl-sn-glycero-3-phosphoglycerol (n-C14:1) transporter via facilitated diffusion (periplasm) (2AGPG141tipp)
   2-Acyl-sn-glycero-3-phosphoglycerol (n-C14:1) [periplasm] -> 2-Acyl-sn-glycero-3-phosphoglycerol (n-C14:1) [cytosol]

11. 2-Acyl-sn-glycero-3-phosphoglycerol (n-C16:0) transporter via facilitated diffusion (periplasm) (2AGPG160tipp)
   2-Acyl-sn-glycero-3-phosphoglycerol (n-C16:0) [periplasm] -> 2-Acyl-sn-glycero-3-phosphoglycerol (n-C16:0) [cytosol]

12. 2-Acyl-sn-glycero-3-phosphoglycerol (n-C16:1) transporter via facilitated diffusion (periplasm) (2AGPG161tipp)
   2-Acyl-sn-glycero-3-phosphoglycerol (n-C16:1) [periplasm] -> 2-Acyl-sn-glycero-3-phosphoglycerol (n-C16:1) [cytosol]

13. 2-Acyl-sn-glycero-3-phosphoglycerol (n-C18:0) transporter via facilitated diffusion (periplasm) (2AGPG180tipp)
   2-Acyl-sn-glycero-3-phosphoglycerol (n-C18:0) [periplasm] -> 2-Acyl-sn-glycero-3-phosphoglycerol (n-C18:0) [cytosol]

14. 2-Acyl-sn-glycero-3-phosphoglycerol (n-C18:1) transporter via facilitated diffusion (periplasm) (2AGPG181tipp)
   2-Acyl-sn-glycero-3-phosphoglycerol (n-C18:1) [periplasm] -> 2-Acyl-sn-glycero-3-phosphoglycerol (n-C18:1) [cytosol]

15. 3OXOADPt LPAREN pp RPAREN (3OXOADPt_pp)
   H+ [periplasm] + 3-Oxoadipate [periplasm] <-> H+ [cytosol] + 3-Oxoadipate [cytosol]
   Genes: WP_052062717.1

16. Acetate reversible transport via proton symport (periplasm) (ACt2rpp)
   Acetate [periplasm] + H+ [periplasm] <-> Acetate [cytosol] + H+ [cytosol]
   Genes: WP_034570586.1

17. Na+/Acetate symport (periplasm) (ACt4pp)
   Acetate [periplasm] + Sodium [periplasm] <-> Acetate [cytosol] + Sodium [cytosol]
   Genes: WP_034570840.1 or WP_081948278.1

18. 2-oxoglutarate reversible transport via symport (periplasm) (AKGt2rpp)
   2-Oxoglutarate [periplasm] + H+ [periplasm] <-> 2-Oxoglutarate [cytosol] + H+ [cytosol]
   Genes: WP_052062717.1

19. L-arabinose transport via proton antiport (periplasm) (ARBt3ipp)
   L-Arabinose [cytosol] + H+ [periplasm] -> H+ [cytosol] + L-Arabinose [periplasm]
   Genes: WP_081948323.1

20. Aspartate transport via proton symport (2 H) (periplasm) (ASPt2_2pp)
   L-Aspartate [periplasm] + 2 H+ [periplasm] -> L-Aspartate [cytosol] + 2 H+ [cytosol]
   Genes: WP_034570586.1

21. Butanol transport via proton symport (periplasm) (BTOHt2rpp)
   H+ [periplasm] + Butanol [periplasm] <-> H+ [cytosol] + Butanol [cytosol]

22. Butanesulfonate transport via ABC system (periplasm) (BUTSO3abcpp)
   ATP [cytosol] + H2O [cytosol] + Butanesulfonate [periplasm] -> ADP [cytosol] + Butanesulfonate [cytosol] + H+ [cytosol] + Phosphate [cytosol]
   Genes: WP_052062526.1 and WP_052062655.1 and WP_081948247.1

23. Butyrate transport via sodium symport (periplasm) (BUTt4pp)
   Butyrate (n-C4:0) [periplasm] + Sodium [periplasm] -> Butyrate (n-C4:0) [cytosol] + Sodium [cytosol]

24. Benzoate transport in via proton symport (periplasm) (BZt1pp)
   H+ [periplasm] + Benzoate [periplasm] -> H+ [cytosol] + Benzoate [cytosol]
   Genes: WP_034570586.1

25. L-Cysteinylglycine (Cys-Gly) transport via ABC system (periplasm) (CGLYabcpp)
   ATP [cytosol] + H2O [cytosol] + Cys-Gly [periplasm] -> ADP [cytosol] + Cys-Gly [cytosol] + H+ [cytosol] + Phosphate [cytosol]

26. CO2 transporter via diffusion (periplasm) (CO2tpp)
   CO2 [periplasm] <-> CO2 [cytosol]
   Genes: none (spontaneous)

27. D-alanine transport in via proton symport (periplasm) (DALAt2pp)
   D-Alanine [periplasm] + H+ [periplasm] -> D-Alanine [cytosol] + H+ [cytosol]

28. D-lactate transport via proton symport (periplasm) (D_LACt2pp)
   H+ [periplasm] + D-Lactate [periplasm] <-> H+ [cytosol] + D-Lactate [cytosol]
   Genes: WP_034574830.1

29. Ethanesulfonate transport via ABC system (periplasm) (ETHSO3abcpp)
   ATP [cytosol] + H2O [cytosol] + Ethanesulfonate [periplasm] -> ADP [cytosol] + Ethanesulfonate [cytosol] + H+ [cytosol] + Phosphate [cytosol]
   Genes: WP_052062526.1 and WP_052062655.1 and WP_081948247.1

30. Ethanol reversible transport via diffusion (periplasm) (ETOHtrpp)
   Ethanol [periplasm] <-> Ethanol [cytosol]
   Genes: none (spontaneous)

31. Fumarate transport via proton symport (2 H) (periplasm) (FUMt2_2pp)
   Fumarate [periplasm] + 2 H+ [periplasm] -> Fumarate [cytosol] + 2 H+ [cytosol]
   Genes: WP_034570586.1

32. Succinate:fumarate antiporter (periplasm) (SUCFUMtpp)
   Succinate [cytosol] + Fumarate [periplasm] <-> Fumarate [cytosol] + Succinate [periplasm]

33. Succinate transport via proton symport (2 H) (periplasm) (SUCCt2_2pp)
   2 H+ [periplasm] + Succinate [periplasm] -> 2 H+ [cytosol] + Succinate [cytosol]
   Genes: WP_034570586.1

34. Tartrate/succinate antiporter (periplasm) (TARTRt7pp)
   Succinate [cytosol] + L-tartrate [periplasm] <-> L-tartrate [cytosol] + Succinate [periplasm]
   Genes: WP_052062628.1

35. Sn-glycerol-3-phosphocholine transport via ABC system (periplasm) (G3PCabcpp)
   ATP [cytosol] + H2O [cytosol] + Sn-Glycero-3-phosphocholine [periplasm] -> ADP [cytosol] + Sn-Glycero-3-phosphocholine [cytosol] + H+ [cytosol] + Phosphate [cytosol]

36. Sn-glycerol-3-phosphoglycerol transport via ABC system (periplasm) (G3PGabcpp)
   ATP [cytosol] + H2O [cytosol] + Glycerophosphoglycerol [periplasm] -> ADP [cytosol] + Glycerophosphoglycerol [cytosol] + H+ [cytosol] + Phosphate [cytosol]

37. Sn-glycerol-3-phosphoethanolamine transport via ABC system (periplasm) (G3PIabcpp)
   ATP [cytosol] + H2O [cytosol] + Sn-Glycero-3-phospho-1-inositol [periplasm] -> ADP [cytosol] + Sn-Glycero-3-phospho-1-inositol [cytosol] + H+ [cytosol] + Phosphate [cytosol]

38. Sn-glycerol-3-phosphoserine transport via ABC system (periplasm) (G3PSabcpp)
   ATP [cytosol] + H2O [cytosol] + Glycerophosphoserine [periplasm] -> ADP [cytosol] + Glycerophosphoserine [cytosol] + H+ [cytosol] + Phosphate [cytosol]

39. D-glucuronate transport via proton symport, reversible (periplasm) (GLCURt2rpp)
   D-Glucuronate [periplasm] + H+ [periplasm] <-> D-Glucuronate [cytosol] + H+ [cytosol]

40. Na+/glutamate symport (periplasm) (GLUt4pp)
   L-Glutamate [periplasm] + Sodium [periplasm] -> L-Glutamate [cytosol] + Sodium [cytosol]
   Genes: WP_081948444.1

41. Sn-Glycerol 3-phosphate transport via ABC system (periplasm) (GLYC3Pabcpp), EC 3.6.3.20
   ATP [cytosol] + H2O [cytosol] + Glycerol 3-phosphate [periplasm] -> ADP [cytosol] + Glycerol 3-phosphate [cytosol] + H+ [cytosol] + Phosphate [cytosol]

42. Glycerol-3-phosphate : phosphate antiporter (periplasm) (GLYC3Pt6pp)
   Phosphate [cytosol] + Glycerol 3-phosphate [periplasm] -> Glycerol 3-phosphate [cytosol] + Phosphate [periplasm]

43. Glycolate transport via proton symport, reversible (periplasm) (GLYCLTt2rpp)
   Glycolate [periplasm] + H+ [periplasm] <-> Glycolate [cytosol] + H+ [cytosol]
   Genes: WP_034574830.1

44. Glycolate transport via sodium symport (periplasm) (GLYCLTt4pp)
   Glycolate [periplasm] + Sodium [periplasm] -> Glycolate [cytosol] + Sodium [cytosol]
   Genes: WP_034570840.1 or WP_081948278.1

45. Glycerol transport via channel (periplasm) (GLYCtpp)
   Glycerol [cytosol] <-> Glycerol [periplasm]
   Genes: none (spontaneous)

46. Guanine transport via diffusion (periplasm) (GUAtpp)
   Guanine [periplasm] <-> Guanine [cytosol]

47. H2O transport via diffusion (periplasm) (H2Otpp)
   H2O [periplasm] <-> H2O [cytosol]
   Genes: none (spontaneous)

48. Hydrogen transport diffusion (periplasm) (H2tpp)
   H2 [periplasm] <-> H2 [cytosol]
   Genes: none (spontaneous)

49. Hypoxanthine transport (periplasm) (HYXNtpp)
   Hypoxanthine [periplasm] <-> Hypoxanthine [cytosol]

50. L-isoleucine reversible transport via proton symport (periplasm) (ILEt2rpp)
   H+ [periplasm] + L-Isoleucine [periplasm] <-> H+ [cytosol] + L-Isoleucine [cytosol]

51. Isethionate transport via ABC system (periplasm) (ISETACabcpp)
   ATP [cytosol] + H2O [cytosol] + Isethionic acid [periplasm] -> ADP [cytosol] + H+ [cytosol] + Isethionic acid [cytosol] + Phosphate [cytosol]
   Genes: WP_052062526.1 and WP_052062655.1 and WP_081948247.1

52. KDO(2)-lipid IV A transport via ABC system (periplasm) (K2L4Aabcpp)
   ATP [cytosol] + H2O [cytosol] + KDO(2)-lipid IV(A) [cytosol] -> ADP [cytosol] + H+ [cytosol] + Phosphate [cytosol] + KDO(2)-lipid IV(A) [periplasm]
   Genes: WP_052062704.1 or WP_052062745.1

53. L-alanyl-L-glutamate transport in via proton symport (periplasm) (LALALGLUtpp)
   L-alanine-L-glutamate [periplasm] + H+ [periplasm] -> L-alanine-L-glutamate [cytosol] + H+ [cytosol]

54. L-cysteate transport via ABC system (periplasm) (LCYSTabcpp)
   ATP [cytosol] + H2O [cytosol] + L-Cysteate [periplasm] -> ADP [cytosol] + H+ [cytosol] + Phosphate [cytosol] + L-Cysteate [cytosol]
   Genes: WP_052062526.1 and WP_052062655.1 and WP_081948247.1

55. L-leucine reversible transport via proton symport (periplasm) (LEUt2rpp)
   H+ [periplasm] + L-Leucine [periplasm] <-> H+ [cytosol] + L-Leucine [cytosol]

56. L-lactate reversible transport via proton symport (periplasm) (L_LACt2rpp)
   H+ [periplasm] + L-Lactate [periplasm] <-> H+ [cytosol] + L-Lactate [cytosol]
   Genes: WP_034574830.1

57. L-lysine transport out via proton antiport (cytoplasm to periplasm) (LYSt3pp)
   L-Lysine [cytosol] + H+ [periplasm] -> H+ [cytosol] + L-Lysine [periplasm]
   Genes: WP_034570549.1

58. Malate transport via proton symport (2 H) (periplasm) (MALt2_2pp)
   2 H+ [periplasm] + L-Malate [periplasm] -> 2 H+ [cytosol] + L-Malate [cytosol]
   Genes: WP_034570586.1

59. Methanol reversible transport via diffusion (periplasm) (MEOHtrpp)
   Methanol [periplasm] <-> Methanol [cytosol]
   Genes: none (spontaneous)

60. Manganese (Mn+2) transport in via proton symport (periplasm) (MNt2pp)
   H+ [periplasm] + Mn2+ [periplasm] -> H+ [cytosol] + Mn2+ [cytosol]

61. Methanesulfonate transport via ABC system (periplasm) (MSO3abcpp)
   ATP [cytosol] + H2O [cytosol] + Methanesulfonate [periplasm] -> ADP [cytosol] + H+ [cytosol] + Methanesulfonate [cytosol] + Phosphate [cytosol]
   Genes: WP_052062526.1 and WP_052062655.1 and WP_081948247.1

62. Oxaloacetate transport via proton symport 2 H  periplasm (OAAt2_2pp)
   2 H+ [periplasm] + Oxaloacetate [periplasm] -> 2 H+ [cytosol] + Oxaloacetate [cytosol]
   Genes: WP_034570586.1

63. Orotate transport via proton symport (2 H) (periplasm) (OROTt2_2pp)
   2 H+ [periplasm] + Orotate [periplasm] -> 2 H+ [cytosol] + Orotate [cytosol]
   Genes: WP_034570586.1

64. Oxalate:Formate antiporter (periplasm) (OXFOt4pp)
   Formate [cytosol] + Oxalate [periplasm] <-> Oxalate [cytosol] + Formate [periplasm]

65. Phosphatidate transport via ABC system (n-C12:0, periplasm) (PA120abcpp)
   ATP [cytosol] + H2O [cytosol] + 1,2-didodecanoyl-sn-glycerol 3-phosphate [cytosol] -> ADP [cytosol] + H+ [cytosol] + Phosphate [cytosol] + 1,2-didodecanoyl-sn-glycerol 3-phosphate [periplasm]
   Genes: WP_052062704.1 or WP_052062745.1

66. Phosphatidate transport via ABC system (n-C14:0, periplasm) (PA140abcpp)
   ATP [cytosol] + H2O [cytosol] + 1,2-ditetradecanoyl-sn-glycerol 3-phosphate [cytosol] -> ADP [cytosol] + H+ [cytosol] + Phosphate [cytosol] + 1,2-ditetradecanoyl-sn-glycerol 3-phosphate [periplasm]
   Genes: WP_052062704.1 or WP_052062745.1

67. Phosphatidate transport via ABC system (n-C14:1, periplasm) (PA141abcpp)
   ATP [cytosol] + H2O [cytosol] + 1,2-ditetradec-7-enoyl-sn-glycerol 3-phosphate [cytosol] -> ADP [cytosol] + H+ [cytosol] + Phosphate [cytosol] + 1,2-ditetradec-7-enoyl-sn-glycerol 3-phosphate [periplasm]
   Genes: WP_052062704.1 or WP_052062745.1

68. Phosphatidate transport via ABC system (n-C16:0, periplasm) (PA160abcpp)
   ATP [cytosol] + H2O [cytosol] + 1,2-dihexadecanoyl-sn-glycerol 3-phosphate [cytosol] -> ADP [cytosol] + H+ [cytosol] + Phosphate [cytosol] + 1,2-dihexadecanoyl-sn-glycerol 3-phosphate [periplasm]
   Genes: WP_052062704.1 or WP_052062745.1

69. Phosphatidate transport via ABC system (n-C16:1, periplasm) (PA161abcpp)
   ATP [cytosol] + H2O [cytosol] + 1,2-dihexadec-9-enoyl-sn-glycerol 3-phosphate [cytosol] -> ADP [cytosol] + H+ [cytosol] + Phosphate [cytosol] + 1,2-dihexadec-9-enoyl-sn-glycerol 3-phosphate [periplasm]
   Genes: WP_052062704.1 or WP_052062745.1

70. Phosphatidate transport via ABC system (n-C18:0, periplasm) (PA180abcpp)
   ATP [cytosol] + H2O [cytosol] + 1,2-dioctadecanoyl-sn-glycerol 3-phosphate [cytosol] -> ADP [cytosol] + H+ [cytosol] + Phosphate [cytosol] + 1,2-dioctadecanoyl-sn-glycerol 3-phosphate [periplasm]
   Genes: WP_052062704.1 or WP_052062745.1

71. Phosphatidate transport via ABC system (n-C18:1, periplasm) (PA181abcpp)
   ATP [cytosol] + H2O [cytosol] + 1,2-dioctadec-11-enoyl-sn-glycerol 3-phosphate [cytosol] -> ADP [cytosol] + H+ [cytosol] + Phosphate [cytosol] + 1,2-dioctadec-11-enoyl-sn-glycerol 3-phosphate [periplasm]
   Genes: WP_052062704.1 or WP_052062745.1

72. Phenylacetic acid transport via sodium symport MSF (PACt3)
   Sodium [periplasm] + Phenylacetic acid [periplasm] <-> Sodium [cytosol] + Phenylacetic acid [cytosol]
   Genes: WP_034570840.1

73. Phosphatidylethanolamine transport via ABC system (n-C12:0, periplasm) (PE120abcpp)
   ATP [cytosol] + H2O [cytosol] + Phosphatidylethanolamine (didodecanoyl, n-C12:0) [cytosol] -> ADP [cytosol] + H+ [cytosol] + Phosphate [cytosol] + Phosphatidylethanolamine (didodecanoyl, n-C12:0) [periplasm]
   Genes: WP_052062704.1 or WP_052062745.1

74. Phosphatidylethanolamine transport via ABC system (n-C14:0, periplasm) (PE140abcpp)
   ATP [cytosol] + H2O [cytosol] + Phosphatidylethanolamine (ditetradecanoyl, n-C14:0) [cytosol] -> ADP [cytosol] + H+ [cytosol] + Phosphate [cytosol] + Phosphatidylethanolamine (ditetradecanoyl, n-C14:0) [periplasm]
   Genes: WP_052062704.1 or WP_052062745.1

75. Phosphatidylethanolamine transport via ABC system (n-C14:1, periplasm) (PE141abcpp)
   ATP [cytosol] + H2O [cytosol] + Phosphatidylethanolamine (ditetradec-7-enoyl, n-C14:1) [cytosol] -> ADP [cytosol] + H+ [cytosol] + Phosphate [cytosol] + Phosphatidylethanolamine (ditetradec-7-enoyl, n-C14:1) [periplasm]
   Genes: WP_052062704.1 or WP_052062745.1

76. Phosphatidylethanolamine transport via ABC system (n-C16:0, periplasm) (PE160abcpp)
   ATP [cytosol] + H2O [cytosol] + Phosphatidylethanolamine (dihexadecanoyl, n-C16:0) [cytosol] -> ADP [cytosol] + H+ [cytosol] + Phosphate [cytosol] + Phosphatidylethanolamine (dihexadecanoyl, n-C16:0) [periplasm]
   Genes: WP_052062704.1 or WP_052062745.1

77. Phosphatidylethanolamine transport via ABC system (n-C16:1, periplasm) (PE161abcpp)
   ATP [cytosol] + H2O [cytosol] + Phosphatidylethanolamine (dihexadec-9enoyl, n-C16:1) [cytosol] -> ADP [cytosol] + H+ [cytosol] + Phosphate [cytosol] + Phosphatidylethanolamine (dihexadec-9enoyl, n-C16:1) [periplasm]
   Genes: WP_052062704.1 or WP_052062745.1

78. Phosphatidylethanolamine transport via ABC system (n-C18:0, periplasm) (PE180abcpp)
   ATP [cytosol] + H2O [cytosol] + Phosphatidylethanolamine (dioctadecanoyl, n-C18:0) [cytosol] -> ADP [cytosol] + H+ [cytosol] + Phosphate [cytosol] + Phosphatidylethanolamine (dioctadecanoyl, n-C18:0) [periplasm]
   Genes: WP_052062704.1 or WP_052062745.1

79. Phosphatidylethanolamine transport via ABC system (n-C18:1, periplasm) (PE181abcpp)
   ATP [cytosol] + H2O [cytosol] + Phosphatidylethanolamine (dioctadec-11-enoyl, n-C18:1) [cytosol] -> ADP [cytosol] + H+ [cytosol] + Phosphate [cytosol] + Phosphatidylethanolamine (dioctadec-11-enoyl, n-C18:1) [periplasm]
   Genes: WP_052062704.1 or WP_052062745.1

80. Phosphatidylglycerol transport via ABC system (n-C12:0, periplasm) (PG120abcpp)
   ATP [cytosol] + H2O [cytosol] + Phosphatidylglycerol (didodecanoyl, n-C12:0) [cytosol] -> ADP [cytosol] + H+ [cytosol] + Phosphate [cytosol] + Phosphatidylglycerol (didodecanoyl, n-C12:0) [periplasm]
   Genes: WP_052062704.1 or WP_052062745.1

81. Phosphatidylglycerol transport via ABC system (n-C14:0, periplasm) (PG140abcpp)
   ATP [cytosol] + H2O [cytosol] + Phosphatidylglycerol (ditetradecanoyl, n-C14:0) [cytosol] -> ADP [cytosol] + H+ [cytosol] + Phosphate [cytosol] + Phosphatidylglycerol (ditetradecanoyl, n-C14:0) [periplasm]
   Genes: WP_052062704.1 or WP_052062745.1

82. Phosphatidylglycerol transport via ABC system (n-C14:1, periplasm) (PG141abcpp)
   ATP [cytosol] + H2O [cytosol] + Phosphatidylglycerol (ditetradec-7-enoyl, n-C14:1) [cytosol] -> ADP [cytosol] + H+ [cytosol] + Phosphate [cytosol] + Phosphatidylglycerol (ditetradec-7-enoyl, n-C14:1) [periplasm]
   Genes: WP_052062704.1 or WP_052062745.1

83. Phosphatidylglycerol transport via ABC system (n-C16:0, periplasm) (PG160abcpp)
   ATP [cytosol] + H2O [cytosol] + Phosphatidylglycerol (dihexadecanoyl, n-C16:0) [cytosol] -> ADP [cytosol] + H+ [cytosol] + Phosphate [cytosol] + Phosphatidylglycerol (dihexadecanoyl, n-C16:0) [periplasm]
   Genes: WP_052062704.1 or WP_052062745.1

84. Phosphatidylglycerol transport via ABC system (n-C16:1, periplasm) (PG161abcpp)
   ATP [cytosol] + H2O [cytosol] + Phosphatidylglycerol (dihexadec-9-enoyl, n-C16:1) [cytosol] -> ADP [cytosol] + H+ [cytosol] + Phosphate [cytosol] + Phosphatidylglycerol (dihexadec-9-enoyl, n-C16:1) [periplasm]
   Genes: WP_052062704.1 or WP_052062745.1

85. Phosphatidylglycerol transport via ABC system (n-C18:0, periplasm) (PG180abcpp)
   ATP [cytosol] + H2O [cytosol] + Phosphatidylglycerol (dioctadecanoyl, n-C18:0) [cytosol] -> ADP [cytosol] + H+ [cytosol] + Phosphate [cytosol] + Phosphatidylglycerol (dioctadecanoyl, n-C18:0) [periplasm]
   Genes: WP_052062704.1 or WP_052062745.1

86. Phosphatidylglycerol transport via ABC system (n-C18:1, periplasm) (PG181abcpp)
   ATP [cytosol] + H2O [cytosol] + Phosphatidylglycerol (dioctadec-11-enoyl, n-C18:1) [cytosol] -> ADP [cytosol] + H+ [cytosol] + Phosphate [cytosol] + Phosphatidylglycerol (dioctadec-11-enoyl, n-C18:1) [periplasm]
   Genes: WP_052062704.1 or WP_052062745.1

87. Phosphatidylglycerophosphate transport via ABC system (n-C12:0, periplasm) (PGP120abcpp)
   ATP [cytosol] + H2O [cytosol] + Phosphatidylglycerophosphate (didodecanoyl, n-C12:0) [cytosol] -> ADP [cytosol] + H+ [cytosol] + Phosphate [cytosol] + Phosphatidylglycerophosphate (didodecanoyl, n-C12:0) [periplasm]
   Genes: WP_052062704.1 or WP_052062745.1

88. Phosphatidylglycerophosphate transport via ABC system (n-C14:0, periplasm) (PGP140abcpp)
   ATP [cytosol] + H2O [cytosol] + Phosphatidylglycerophosphate (ditetradecanoyl, n-C14:0) [cytosol] -> ADP [cytosol] + H+ [cytosol] + Phosphate [cytosol] + Phosphatidylglycerophosphate (ditetradecanoyl, n-C14:0) [periplasm]
   Genes: WP_052062704.1 or WP_052062745.1

89. Phosphatidylglycerophosphate transport via ABC system (n-C16:0, periplasm) (PGP160abcpp)
   ATP [cytosol] + H2O [cytosol] + Phosphatidylglycerophosphate (dihexadecanoyl, n-C16:0) [cytosol] -> ADP [cytosol] + H+ [cytosol] + Phosphate [cytosol] + Phosphatidylglycerophosphate (dihexadecanoyl, n-C16:0) [periplasm]
   Genes: WP_052062704.1 or WP_052062745.1

90. Phosphatidylglycerophosphate transport via ABC system (n-C16:1, periplasm) (PGP161abcpp)
   ATP [cytosol] + H2O [cytosol] + Phosphatidylglycerophosphate (dihexadec-9-enoyl, n-C16:1) [cytosol] -> ADP [cytosol] + H+ [cytosol] + Phosphate [cytosol] + Phosphatidylglycerophosphate (dihexadec-9-enoyl, n-C16:1) [periplasm]
   Genes: WP_052062704.1 or WP_052062745.1

91. Phosphatidylglycerophosphate transport via ABC system (n-C18:0, periplasm) (PGP180abcpp)
   ATP [cytosol] + H2O [cytosol] + Phosphatidylglycerophosphate (dioctadecanoyl, n-C18:0) [cytosol] -> ADP [cytosol] + H+ [cytosol] + Phosphate [cytosol] + Phosphatidylglycerophosphate (dioctadecanoyl, n-C18:0) [periplasm]
   Genes: WP_052062704.1 or WP_052062745.1

92. Phosphatidylglycerophosphate transport via ABC system (n-C18:1, periplasm) (PGP181abcpp)
   ATP [cytosol] + H2O [cytosol] + Phosphatidylglycerophosphate (dioctadec-11-enoyl, n-C18:1) [cytosol] -> ADP [cytosol] + H+ [cytosol] + Phosphate [cytosol] + Phosphatidylglycerophosphate (dioctadec-11-enoyl, n-C18:1) [periplasm]
   Genes: WP_052062704.1 or WP_052062745.1

93. Protoheme transport via ABC system (periplasm) (PHEMEabcpp), EC 3.6.3.41
   ATP [cytosol] + H2O [cytosol] + Protoheme [cytosol] -> ADP [cytosol] + H+ [cytosol] + Phosphate [cytosol] + Protoheme [periplasm]
   Genes: WP_034570397.1 and WP_034573968.1 and WP_081948249.1

94. H+/Propionate symporter (periplasm) (PPAt2pp)
   H+ [periplasm] + Propionate (n-C3:0) [periplasm] -> H+ [cytosol] + Propionate (n-C3:0) [cytosol]

95. Pyruvate transport via sodium symport (PYRt4pp)
   Sodium [periplasm] + Pyruvate [periplasm] -> Sodium [cytosol] + Pyruvate [cytosol]

96. L-serine reversible transport via proton symport (periplasm) (SERt2rpp)
   H+ [periplasm] + L-Serine [periplasm] <-> H+ [cytosol] + L-Serine [cytosol]
   Genes: WP_081948489.1

97. Spermidine transport out via proton antiport (periplasm) (SPMDt3pp)
   Spermidine [cytosol] + H+ [periplasm] -> H+ [cytosol] + Spermidine [periplasm]
   Genes: (WP_034572127.1 and WP_034575017.1) or (WP_034573051.1 and WP_034575017.1)

98. Sulfoacetate transport via ABC system (periplasm) (SULFACabcpp)
   ATP [cytosol] + H2O [cytosol] + Sulfoacetate [periplasm] -> ADP [cytosol] + H+ [cytosol] + Phosphate [cytosol] + Sulfoacetate [cytosol]
   Genes: WP_052062526.1 and WP_052062655.1 and WP_081948247.1

99. Taurine transport via ABC system (periplasm) (TAURabcpp), EC 3.6.3.36
   ATP [cytosol] + H2O [cytosol] + Taurine [periplasm] -> ADP [cytosol] + H+ [cytosol] + Phosphate [cytosol] + Taurine [cytosol]
   Genes: WP_052062526.1 and WP_052062655.1 and WP_081948247.1

100. Toluene transport via diffusion (TOLtpp)
   Toluene [periplasm] <-> Toluene [cytosol]

101. L-tyrosine reversible transport via proton symport (periplasm) (TYRt2rpp)
   H+ [periplasm] + L-Tyrosine [periplasm] <-> H+ [cytosol] + L-Tyrosine [cytosol]
   Genes: WP_034571109.1

102. UHBZ1t LPAREN pp RPAREN (UHBZ1t_pp)
   H+ [periplasm] + 4-Hydroxybenzoate [periplasm] <-> 4-Hydroxybenzoate [cytosol] + H+ [cytosol]

103. L-valine reversible transport via proton symport (periplasm) (VALt2rpp)
   H+ [periplasm] + L-Valine [periplasm] <-> H+ [cytosol] + L-Valine [cytosol]

104. Arginine/ornithine antiporter (periplasm) (ARGORNt7pp)
   Ornithine [cytosol] + L-Arginine [periplasm] <-> L-Arginine [cytosol] + Ornithine [periplasm]

105. L-arginine transport out via proton antiport (cytoplasm to periplasm) (ARGt3pp)
   L-Arginine [cytosol] + H+ [periplasm] -> H+ [cytosol] + L-Arginine [periplasm]
   Genes: WP_034570549.1

106. L-cysteine uptake via ABC system (periplasm) (CYSabcpp), EC 3.6.3.21
   ATP [cytosol] + H2O [cytosol] + L-Cysteine [periplasm] -> ADP [cytosol] + L-Cysteine [cytosol] + H+ [cytosol] + Phosphate [cytosol]

107. L-cysteine export via facilitated transport (CYStpp)
   L-Cysteine [cytosol] -> L-Cysteine [periplasm]
   Genes: WP_081948477.1

108. D-arabinose transport via ABC system (periplasm) (DARBabcpp)
   ATP [cytosol] + H2O [cytosol] + D Arabinose [periplasm] -> ADP [cytosol] + H+ [cytosol] + Phosphate [cytosol] + D Arabinose [cytosol]

109. D-arabinose transport via proton antiport (periplasm) (DARBt3ipp)
   H+ [periplasm] + D Arabinose [cytosol] -> H+ [cytosol] + D Arabinose [periplasm]
   Genes: WP_081948323.1

110. Indole transport via proton symport, irreversible (periplasm) (INDOLEt2pp)
   H+ [cytosol] + Indole [cytosol] -> H+ [periplasm] + Indole [periplasm]
   Genes: WP_064773690.1 or (WP_034570481.1 and WP_064773690.1)

111. Indole transport via proton symport, reversible (periplasm) (INDOLEt2rpp)
   H+ [periplasm] + Indole [periplasm] <-> H+ [cytosol] + Indole [cytosol]

112. Lactose transport via proton aniport (periplasm) (LCTSt3ipp)
   Lactose [cytosol] + H+ [periplasm] -> H+ [cytosol] + Lactose [periplasm]
   Genes: WP_081948323.1

113. Lactose transport via proton symport (periplasm) (LCTStpp)
   H+ [periplasm] + Lactose [periplasm] <-> H+ [cytosol] + Lactose [cytosol]

114. Melibiose transport in via symport (periplasm) (MELIBt2pp)
   H+ [periplasm] + Melibiose [periplasm] -> H+ [cytosol] + Melibiose [cytosol]

115. Melibiose transport in via antiport (periplasm) (MELIBt3ipp)
   Melibiose [cytosol] + H+ [periplasm] -> H+ [cytosol] + Melibiose [periplasm]
   Genes: WP_081948323.1

Genes: WP_052062717.1, WP_034570586.1, WP_034570840.1, WP_081948278.1, WP_081948323.1, WP_034570549.1, WP_052062526.1, WP_052062655.1, WP_081948247.1, WP_081948477.1, WP_034574830.1, WP_081948444.1, WP_064773690.1, WP_034570481.1, WP_052062704.1, WP_052062745.1, WP_034570397.1, WP_034573968.1, WP_081948249.1, WP_081948489.1, WP_034572127.1, WP_034575017.1, WP_034573051.1, WP_052062628.1, WP_034571109.1